Arginine biosynthesis in Rhodopseudomonas palustris CGA009

Genome GCF_000195775.2 (Alphaproteobacteria); 12 of 12 orthologous groups present.

- ArgA, N-acetylglutamate synthase (COG1246; EC 2.3.1.1): TX73_RS02580 (WP_011156065.1, 136 aa), TX73_RS05300 (WP_042440820.1, 312 aa), TX73_RS17775 (WP_011158978.1, 169 aa)
- ArgJ, Glutamate N-acetyltransferase (ornithine transacetylase) (COG1364; EC 2.3.1.1;EC 2.3.1.35): TX73_RS03065 (WP_011156160.1, 413 aa)
- ArgB, N-acetylglutamate kinase (COG0548; EC 2.7.2.8): TX73_RS03255 (WP_011156197.1, 298 aa)
- ArgC, N-acetyl-gamma-glutamylphosphate reductase (COG0002; EC 1.2.1.38): TX73_RS12875 (WP_011158041.1, 331 aa)
- ArgD, Acetylornithine aminotransferase (COG0160; EC 2.6.1.11): TX73_RS12015 (WP_011157876.1, 424 aa)
- ArgD, Acetylornithine aminotransferase (COG4992; EC 2.6.1.11;EC 2.6.1.17): TX73_RS19330 (WP_011159270.1, 463 aa), TX73_RS24810 (WP_011160305.1, 403 aa)
- ArgE, Acetylornithine deacetylase (COG0624; EC 3.5.1.16): TX73_RS03230 (WP_011156192.1, 387 aa), TX73_RS06250 (WP_011156781.1, 376 aa), TX73_RS08975 (WP_011157471.1, 416 aa), TX73_RS09480 (WP_011157350.1, 468 aa), TX73_RS12025 (WP_011157878.1, 432 aa), TX73_RS15700 (WP_011158579.1, 426 aa)
- CarA, Carbamoylphosphate synthase small subunit (COG0505; EC 6.3.5.5): TX73_RS06555 (WP_011156840.1, 397 aa)
- CarB, Carbamoylphosphate synthase large subunit (COG0458; EC 6.3.5.5): TX73_RS21090 (WP_011159606.1, 1109 aa)
- ArgF, Ornithine carbamoyltransferase (COG0078; EC 2.1.3.3): TX73_RS24805 (WP_042441347.1, 309 aa)
- ArgG, Argininosuccinate synthase (COG0137; EC 6.3.4.5): TX73_RS02040 (WP_011155960.1, 445 aa)
- ArgH, Argininosuccinate lyase (COG0165; EC 4.3.2.1): TX73_RS24645 (WP_011160275.1, 465 aa)
